Protein neddylation in Yamadazyma tenuis ATCC 10573

Class: Protein modification. Proteins placed by automatic annotation (unreviewed entries).

Other members. Genes: CANTEDRAFT_122668 (G3B6S5), CANTEDRAFT_110357 (G3BDS4)
